Organism: Eucalyptus grandis
Source: MapMan bin assignment (MapMan 3, Phytozome 201)

Genes assigned to this bin (1):
- YP_009243673.1

MapMan bin: protein > synthesis > ribosomal protein > prokaryotic > mitochondrion > 30S subunit > S19
Identifier: 29.2.1.1.2.1.19
Parent bin: protein > synthesis > ribosomal protein > prokaryotic > mitochondrion > 30S subunit
